A KEGG organism pathway
Organism: Halobacteroides halobius (Prokaryotes > Bacteria > Clostridia > Halobacteroides)
Derived from the reference map by orthology, which does not show that the pathway is active here.
Only part of this genome's gene assignments is listed here.

Genes:
* Halha_0163: serine O-acetyltransferase [K00640; EC 2.3.1.30]
* Halha_0572: Glycosyl transferase family 4 [K02851; EC 2.7.8.33, 2.7.8.35]
* Halha_2468: UDP-N-acetylmuramyl pentapeptide phosphotransferase/UDP-N-acetylglucosamine-1-phosphate transferase [K02851; EC 2.7.8.33, 2.7.8.35]

The pathway described above: Exopolysaccharide biosynthesis - Halobacteroides halobius
KEGG pathway hhl00543
Class: Metabolism > Glycan biosynthesis and metabolism

Extracellular polysaccharides or exopolysaccharides (EPS) are diverse macromolecules synthesized by microorganisms and secreted into the surrounding environment. Major parts of biofilms for bacterial communities are formed by exopolysaccharides, such as colonic acid, alginate, Psl polysaccharide, poly-N-acetyl-glucosamine and vibrio polysaccharide. Other examples of EPSs include amylovoran and stewartan in plant-pathogenic bacteria, as well as industrially used xanthan.
